Organism: Sphaerulina musiva SO2202. Proteins placed by automatic annotation (unreviewed entries).

Member: tetrahydrofolate synthase (EC 6.3.2.17). Genes: SEPMUDRAFT_145960 (N1QHT5)
  (6S)-5,6,7,8-tetrahydrofolyl-(gamma-L-Glu)(n) + L-glutamate + ATP = (6S)-5,6,7,8-tetrahydrofolyl-(gamma-L-Glu)(n+1) + ADP + phosphate + H(+) [RHEA:10580]
Other members. Genes: SEPMUDRAFT_74155 (M3BQU0)

Pathway: tetrahydrofolylpolyglutamate biosynthesis (cofactor biosynthesis) in Sphaerulina musiva SO2202.
